# Prupe.5G143100 targets

Organism: Prunus persica
Source: PlantRegMap
Method: promoter motif matches that lie in conserved elements or pass the FunTFBS conservation filter

Targets with a functional binding site (FunTFBS) (5):
Prupe.1G149500, Prupe.1G385300, Prupe.2G055400, Prupe.5G192700, Prupe.8G255200

Targets with a motif in a conserved element (40):
Prupe.1G129300 Prupe.1G264300 Prupe.1G264400 Prupe.1G275300 Prupe.1G312500 Prupe.1G315600 Prupe.1G419700 Prupe.1G428300 Prupe.1G566700 Prupe.2G000400 Prupe.2G121200 Prupe.2G202300 Prupe.2G260100 Prupe.2G260200 Prupe.2G297700 Prupe.3G053900 Prupe.3G236100 Prupe.3G262400 Prupe.4G038800 Prupe.4G086900 Prupe.4G231700 Prupe.4G234900 Prupe.5G047300 Prupe.5G210400 Prupe.5G220600
Prupe.6G104400 Prupe.6G120600 Prupe.6G208000 Prupe.6G239100 Prupe.6G241800 Prupe.6G276300 Prupe.6G325400 Prupe.7G037800 Prupe.7G112700 Prupe.7G134200 Prupe.7G155700 Prupe.8G054000 Prupe.8G126600 Prupe.8G187700 Prupe.8G199000
